Polypeptide chain elongation in Enterocloster bolteae 90A9

Class: Protein biosynthesis. Proteins placed by automatic annotation (unreviewed entries).

Other members. Genes: efp (HMPREF1085_00685, R0AIC2)
